Pathway: Pyrimidine metabolism - Lycorma delicatula (spotted lanternfly)
KEGG pathway lda00240
Organism: Lycorma delicatula (spotted lanternfly) (Eukaryotes > Animals > Insects > other Insecta)
Genes are placed on KEGG's reference pathway by orthology. The organism may not use every step.
Only part of this genome's gene assignments is listed here.
Class: Metabolism > Nucleotide metabolism

Pyrimidine degradation, uracil => beta-alanine, thymine => 3-aminoisobutanoate (module M00046, complete in this genome):
1) Uracil <=> 5,6-Dihydrouracil. 5,6-Dihydrouracil + NADP+ <=> Uracil + NADPH + H+ (R00978, EC 1.3.1.2). Catalysed by dihydropyrimidine dehydrogenase (NADP+): su(r) (142323431).
2) 5,6-Dihydrouracil <=> 3-Ureidopropionate. 5,6-Dihydrouracil + H2O <=> 3-Ureidopropionate (R02269, EC 3.5.2.2). Catalysed by dihydropyrimidinase: CRMP (142323193).
3) 3-Ureidopropionate => beta-Alanine. 3-Ureidopropionate + H2O <=> beta-Alanine + CO2 + Ammonia (R00905, EC 3.5.1.6). Catalysed by beta-ureidopropionase: pyd3 (142321749).
4) New starting compound: Thymine <=> (R)-5,6-Dihydrothymine. (R)-5,6-Dihydrothymine + NADP+ <=> Thymine + NADPH + H+ (R01415, EC 1.3.1.2). Catalysed by dihydropyrimidine dehydrogenase (NADP+): su(r).
5) (R)-5,6-Dihydrothymine <=> (R)-3-Ureidoisobutyrate. (R)-5,6-Dihydrothymine + H2O <=> (R)-3-Ureidoisobutyrate (R03055, EC 3.5.2.2). Catalysed by dihydropyrimidinase: CRMP.
6) (R)-3-Ureidoisobutyrate => (R)-3-Amino-2-methylpropanoate. (R)-3-Ureidoisobutyrate + H2O <=> (R)-3-Amino-2-methylpropanoate + CO2 + Ammonia (R04666, EC 3.5.1.6). Catalysed by beta-ureidopropionase: pyd3.

Pyrimidine ribonucleotide biosynthesis, UMP => UDP/UTP,CDP/CTP (module M00052, complete in this genome):
1) UMP <=> UDP. ATP + UMP <=> ADP + UDP (R00158, EC 2.7.4.14). Catalysed by UMP-CMP kinase: Cmpk (142327068).
2) UDP <=> UTP. ATP + UDP <=> ADP + UTP (R00156, EC 2.7.4.6). Catalysed by nucleoside-diphosphate kinase: 142317375, nmdyn-D7 (142318299), awd (142329363).
3) UTP => CTP. ATP + UTP + Ammonia <=> ADP + Orthophosphate + CTP (R00571, EC 6.3.4.2). Catalysed by CTP synthase: Ctps (142330342). Alternatively: ATP + UTP + L-Glutamine + H2O <=> ADP + Orthophosphate + CTP + L-Glutamate (R00573, EC 6.3.4.2). Catalysed by CTP synthase: Ctps.
4) CTP <=> CDP. ATP + CDP <=> ADP + CTP (R00570, EC 2.7.4.6). Catalysed by nucleoside-diphosphate kinase: 142317375, nmdyn-D7, awd.

Pyrimidine deoxyribonucleotide biosynthesis, UDP => dTTP (module M00938, complete in this genome):
1) UDP => dUDP. dUDP + Thioredoxin disulfide + H2O <=> Thioredoxin + UDP (R02018, EC 1.17.4.1). Catalysed by ribonucleoside-diphosphate reductase subunit M1: RnrL (142326020); ribonucleoside-diphosphate reductase subunit M2: RnrS (142326989).
2) dUDP <=> dUTP. ATP + dUDP <=> ADP + dUTP (R02331, EC 2.7.4.6). Catalysed by nucleoside-diphosphate kinase: 142317375, nmdyn-D7, awd.
3) dUTP => dUMP. dUTP + H2O <=> dUMP + Diphosphate (R02100, EC 3.6.1.23). Catalysed by dUTP diphosphatase: 142318002, dUTPase (142318093).
4) dUMP => dTMP. Reaction R02101 or R06613.
5) dTMP => dTDP. ATP + dTMP <=> ADP + dTDP (R02094, EC 2.7.4.9). Catalysed by dTMP kinase: 142325188.
6) dTDP <=> dTTP. ATP + dTDP <=> ADP + dTTP (R02093, EC 2.7.4.6). Catalysed by nucleoside-diphosphate kinase: 142317375, nmdyn-D7, awd.

Deoxyribonucleotide biosynthesis, ADP/GDP/CDP/UDP => dATP/dGTP/dCTP/dUTP (module M00053, complete in this genome):
1) ADP => dADP. dADP + Thioredoxin disulfide + H2O <=> Thioredoxin + ADP (R02017, EC 1.17.4.1). Catalysed by ribonucleoside-diphosphate reductase subunit M1: RnrL; ribonucleoside-diphosphate reductase subunit M2: RnrS.
2) dADP => dATP. ATP + dADP <=> ADP + dATP (R01137, EC 2.7.4.6). Catalysed by nucleoside-diphosphate kinase: 142317375, nmdyn-D7, awd.
3) New starting compound: GDP => dGDP. dGDP + Thioredoxin disulfide + H2O <=> GDP + Thioredoxin (R02019, EC 1.17.4.1). Catalysed by ribonucleoside-diphosphate reductase subunit M1: RnrL; ribonucleoside-diphosphate reductase subunit M2: RnrS.
4) dGDP => dGTP. ATP + dGDP <=> ADP + dGTP (R01857, EC 2.7.4.6). Catalysed by nucleoside-diphosphate kinase: 142317375, nmdyn-D7, awd.
5) New starting compound: CDP => dCDP. dCDP + Thioredoxin disulfide + H2O <=> Thioredoxin + CDP (R02024, EC 1.17.4.1). Catalysed by ribonucleoside-diphosphate reductase subunit M1: RnrL; ribonucleoside-diphosphate reductase subunit M2: RnrS.
6) dCDP <=> dCTP. ATP + dCDP <=> ADP + dCTP (R02326, EC 2.7.4.6). Catalysed by nucleoside-diphosphate kinase: 142317375, nmdyn-D7, awd.
7) New starting compound: UDP => dUDP. Reaction R02018 (RnrL, RnrS), as in step 1 of module M00938.
8) dUDP <=> dUTP. Reaction R02331 (142317375, nmdyn-D7, awd), as in step 2 of module M00938.

De novo pyrimidine biosynthesis, glutamine (+ PRPP) => UMP (module M00051, partly present):
1) L-Glutamine => Carbamoyl phosphate. 2 ATP + L-Glutamine + HCO3- + H2O <=> 2 ADP + Orthophosphate + L-Glutamate + Carbamoyl phosphate (R00575, EC 6.3.5.5). Catalysed by carbamoyl-phosphate synthase / aspartate carbamoyltransferase / dihydroorotase: r (142324129).
2) Carbamoyl phosphate => N-Carbamoyl-L-aspartate. Carbamoyl phosphate + L-Aspartate <=> Orthophosphate + N-Carbamoyl-L-aspartate (R01397, EC 2.1.3.2). Catalysed by carbamoyl-phosphate synthase / aspartate carbamoyltransferase / dihydroorotase: r.
3) N-Carbamoyl-L-aspartate <=> (S)-Dihydroorotate. (S)-Dihydroorotate + H2O <=> N-Carbamoyl-L-aspartate (R01993, EC 3.5.2.3). Catalysed by carbamoyl-phosphate synthase / aspartate carbamoyltransferase / dihydroorotase: r.
4) (S)-Dihydroorotate <=> Orotate. (S)-Dihydroorotate + Quinone <=> Orotate + Hydroquinone (R01868, EC 1.3.5.2). Catalysed by dihydroorotate dehydrogenase: Dhod (142327431).
5) Orotate + 5-Phospho-alpha-D-ribose 1-diphosphate <=> Orotidine 5'-phosphate. Orotidine 5'-phosphate + Diphosphate <=> Orotate + 5-Phospho-alpha-D-ribose 1-diphosphate (R01870, EC 2.4.2.10). Catalysed by uridine monophosphate synthetase: r-l (142325285).
6) Orotidine 5'-phosphate => UMP. Orotidine 5'-phosphate <=> UMP + CO2 (R00965, EC 4.1.1.23). Catalysed by uridine monophosphate synthetase: r-l.

Further reactions:
- UMP => Uridine. UMP + H2O <=> Uridine + Orthophosphate (R00963, EC 3.1.3.5). Catalysed by 5'-nucleotidase: Nt5b (142324922), 142331669.
- Uridine => UMP. ATP + Uridine <=> ADP + UMP (R00964, EC 2.7.1.48). Catalysed by uridine kinase: l(2)k01209 (142326170), Uck (142328104).
- Uracil <=> Pseudouridine 5'-phosphate. Uracil + D-Ribose 5-phosphate <=> Pseudouridine 5'-phosphate + H2O (R01055, EC 4.2.1.70). Catalysed by pseudouridylate synthase / pseudouridine kinase: 142333255.
- Uridine => UMP. UTP + Uridine <=> UDP + UMP (R00967). Catalysed by uridine kinase: l(2)k01209, Uck.
- Uridine => UMP. GTP + Uridine <=> GDP + UMP (R00968, EC 2.7.1.48). Catalysed by uridine kinase: l(2)k01209, Uck.
- Uridine => UMP. ITP + Uridine <=> IDP + UMP (R00970). Catalysed by uridine kinase: l(2)k01209, Uck.
- Uridine <=> Uracil. Uridine + Orthophosphate <=> Uracil + alpha-D-Ribose 1-phosphate (R01876, EC 2.4.2.3). Catalysed by uridine phosphorylase: 142329745.
- Uridine => UMP. dGTP + Uridine <=> dGDP + UMP (R01880). Catalysed by uridine kinase: l(2)k01209, Uck.
- Uridine => UMP. dTTP + Uridine <=> dTDP + UMP (R02097). Catalysed by uridine kinase: l(2)k01209, Uck.
- Uridine => UMP. dCTP + Uridine <=> dCDP + UMP (R02327). Catalysed by uridine kinase: l(2)k01209, Uck.
- Uridine => UMP. dUTP + Uridine <=> dUDP + UMP (R02332). Catalysed by uridine kinase: l(2)k01209, Uck.
- UDP => UMP. UDP + H2O <=> UMP + Orthophosphate (R00155, EC 3.6.1.6). Catalysed by ectonucleoside triphosphate diphosphohydrolase 5/6: 142333719; soluble calcium-activated nucleotidase 1: 142330571.
- dUMP => dUDP. ATP + dUMP <=> ADP + dUDP (R02098, EC 2.7.4.9). Catalysed by dTMP kinase: 142325188.
- dUMP => Deoxyuridine. dUMP + H2O <=> Deoxyuridine + Orthophosphate (R02102, EC 3.1.3.5, 3.1.3.89). Catalysed by 5'-nucleotidase: Nt5b, 142331669; 5'-deoxynucleotidase: 142319780.
- Deoxyuridine => dUMP. ATP + Deoxyuridine <=> ADP + dUMP (R02099, EC 2.7.1.21). Catalysed by thymidine kinase: 142330245.
- Deoxyuridine <=> Uracil. Deoxyuridine + Orthophosphate <=> Uracil + 2-Deoxy-D-ribose 1-phosphate (R02484, EC 2.4.2.3, 2.4.2.4). Catalysed by uridine phosphorylase: 142329745; thymidine phosphorylase: 142332395.
- dTMP => Thymidine. dTMP + H2O <=> Thymidine + Orthophosphate (R01569, EC 3.1.3.5, 3.1.3.89). Catalysed by 5'-nucleotidase: Nt5b, 142331669; 5'-deoxynucleotidase: 142319780.
- Thymidine => dTMP. ATP + Thymidine <=> ADP + dTMP (R01567, EC 2.7.1.21). Catalysed by thymidine kinase: 142330245.
- Thymidine <=> Thymine + 2-Deoxy-D-ribose 1-phosphate. Thymidine + Orthophosphate <=> Thymine + 2-Deoxy-D-ribose 1-phosphate (R01570, EC 2.4.2.4). Catalysed by thymidine phosphorylase: 142332395.
- Cytidine => CMP. ATP + Cytidine <=> ADP + CMP (R00513, EC 2.7.1.48). Catalysed by uridine kinase: l(2)k01209, Uck.
- CMP => Cytidine. CMP + H2O <=> Cytidine + Orthophosphate (R00511, EC 3.1.3.5). Catalysed by 5'-nucleotidase: Nt5b, 142331669.
- Cytidine => CMP. UTP + Cytidine <=> UDP + CMP (R00516). Catalysed by uridine kinase: l(2)k01209, Uck.
- CMP <=> CDP. ATP + CMP <=> ADP + CDP (R00512, EC 2.7.4.14). Catalysed by UMP-CMP kinase: Cmpk.
- dCMP => Deoxycytidine. dCMP + H2O <=> Deoxycytidine + Orthophosphate (R01664, EC 3.1.3.5, 3.1.3.89). Catalysed by 5'-nucleotidase: Nt5b, 142331669; 5'-deoxynucleotidase: 142319780.
- dCMP <=> dCDP. ATP + dCMP <=> ADP + dCDP (R01665, EC 2.7.4.14). Catalysed by UMP-CMP kinase: Cmpk.
- 2'-Deoxy-5-hydroxymethylcytidine-5'-diphosphate => 2'-Deoxy-5-hydroxymethylcytidine-5'-triphosphate. 2'-Deoxy-5-hydroxymethylcytidine-5'-diphosphate + ATP <=> 2'-Deoxy-5-hydroxymethylcytidine-5'-triphosphate + ADP (R00139, EC 2.7.4.6). Catalysed by nucleoside-diphosphate kinase: 142317375, nmdyn-D7, awd.
- Deoxycytidine => Deoxyuridine. Deoxycytidine + H2O <=> Deoxyuridine + Ammonia (R02485, EC 3.5.4.5). Catalysed by cytidine deaminase: 142323886.
- Cytidine => CMP. GTP + Cytidine <=> GDP + CMP (R00517, EC 2.7.1.48). Catalysed by uridine kinase: l(2)k01209, Uck.
- Cytidine => CMP. dATP + Cytidine <=> dADP + CMP (R01548). Catalysed by uridine kinase: l(2)k01209, Uck.
- Cytidine => Uridine. Cytidine + H2O <=> Uridine + Ammonia (R01878, EC 3.5.4.5). Catalysed by cytidine deaminase: 142323886.
- Cytidine => CMP. dGTP + Cytidine <=> dGDP + CMP (R02091). Catalysed by uridine kinase: l(2)k01209, Uck.
- Cytidine => CMP. dCTP + Cytidine <=> dCDP + CMP (R02371). Catalysed by uridine kinase: l(2)k01209, Uck.
- Cytidine => CMP. dUTP + Cytidine <=> dUDP + CMP (R02372). Catalysed by uridine kinase: l(2)k01209, Uck.
- P1,P4-Bis(5'-uridyl) tetraphosphate => UTP. P1,P4-Bis(5'-uridyl) tetraphosphate + H2O <=> UTP + UMP (R00969, EC 3.6.1.17). Catalysed by bis(5'-nucleosidyl)-tetraphosphatase: Datp (142321576).
- Pseudouridine => Pseudouridine 5'-phosphate. ATP + Pseudouridine <=> ADP + Pseudouridine 5'-phosphate (R03315, EC 2.7.1.83). Catalysed by pseudouridylate synthase / pseudouridine kinase: 142333255.

Modules complete in this genome:
- Pyrimidine degradation, uracil => beta-alanine, thymine => 3-aminoisobutanoate (M00046)
- Pyrimidine ribonucleotide biosynthesis, UMP => UDP/UTP,CDP/CTP (M00052)
- Deoxyribonucleotide biosynthesis, ADP/GDP/CDP/UDP => dATP/dGTP/dCTP/dUTP (M00053)
- Pyrimidine deoxyribonucleotide biosynthesis, UDP => dTTP (M00938)
